Organism: Arabidopsis thaliana
Source: MapMan bin assignment (Mercator4 X4, Ensembl Plants 39)

Genes assigned to this bin (2):
- AT2G25300 (Galactosyltransferase family protein)
- AT5G53340 (Galactosyltransferase family protein)

MapMan bin: Protein modification > O-linked glycosylation > hydroxyproline O-linked glycosylation > HPGT hydroxyproline-O-galactosyltransferase
Identifier: 18.2.1.2
Parent bin: Protein modification > O-linked glycosylation > hydroxyproline O-linked glycosylation
